# Bacterial chemotaxis - Pseudoalteromonas luteoviolacea
KEGG pathway plz02030
Organism: Pseudoalteromonas luteoviolacea (Prokaryotes > Bacteria > other Gammaproteobacteria > Pseudoalteromonas)
Projected from a reference pathway through KEGG orthologs, so not all of it need apply to this organism.
Class: Cellular Processes > Cell motility

Interactions and regulation (reference wiring, genes placed by orthology):
- Key: -> activation, -| inhibition, => induced expression, =| repressed expression, --- binding, -+- dissociation, ..> indirect effect, -/- lost interaction, ... state change.
- S4054249_09330 [cheA]/S4054249_06470 [cheA]/S4054249_01960 [cheA] -> S4054249_09340 [cheY] group (S4054249_09340 [cheY], S4054249_22895 [cheY], S4054249_15745 [cheY], S4054249_12540 [cheY], S4054249_16005 [cheY], S4054249_06460 [cheY], S4054249_01955 [cheY], S4054249_23540 [cheY]); S4054249_09305 [cheB]/S4054249_06475 [cheB]/S4054249_01985 [cheB]; S4054249_16680 [cheV]/S4054249_01140 [cheV] (phosphorylation)
- S4054249_09305 [cheB]/S4054249_06475 [cheB]/S4054249_01985 [cheB] -> S4054249_13680 [mcp] group (S4054249_13680 [mcp], S4054249_14410 [mcp], S4054249_13950 [mcp], S4054249_14005 [mcp], S4054249_19445 [mcp], S4054249_20075 [mcp], S4054249_22660 [mcp], S4054249_22780 [mcp], S4054249_23300 [mcp], S4054249_18135 [mcp], S4054249_15155 [mcp], S4054249_15565 [mcp], S4054249_03390 [mcp], S4054249_04915 [mcp], S4054249_05385 [mcp], S4054249_05715 [mcp], S4054249_08595 [mcp], S4054249_09580 [mcp], S4054249_10050 [mcp], S4054249_10155 [mcp], S4054249_09325 [mcp], S4054249_09345 [mcp], S4054249_09840 [mcp], S4054249_11100 [mcp], S4054249_00130 [mcp], S4054249_00285 [mcp], S4054249_00295 [mcp], S4054249_00345 [mcp], S4054249_00570 [mcp], S4054249_01240 [mcp], S4054249_01290 [mcp], S4054249_01970 [mcp], S4054249_02745 [mcp], S4054249_24420 [mcp], S4054249_25130 [mcp], S4054249_25385 [mcp], S4054249_25635 [mcp]); S4054249_17460 [aer]/S4054249_10710 [aer] (demethylation, inhibition)
- S4054249_17460 [aer]/S4054249_10710 [aer] -> the complex of S4054249_09315 [cheW] group (S4054249_09315 [cheW], S4054249_06485 [cheW], S4054249_06490 [cheW], S4054249_01965 [cheW]) + S4054249_09330 [cheA]/S4054249_06470 [cheA]/S4054249_01960 [cheA]
- S4054249_13680 [mcp] group -> the complex of S4054249_09315 [cheW] group + S4054249_09330 [cheA]/S4054249_06470 [cheA]/S4054249_01960 [cheA]
- S4054249_09340 [cheY] group ..> the complex of S4054249_06410 [fliN] + S4054249_06405 [fliM] + S4054249_06375 [fliG]
- the complex of S4054249_06410 [fliN] + S4054249_06405 [fliM] + S4054249_06375 [fliG] ..> the complex of S4054249_17905 [motA] + motB
- S4054249_01980 [cheD] -> S4054249_13680 [mcp] group; S4054249_17460 [aer]/S4054249_10710 [aer]
- S4054249_09310 [cheR]/S4054249_16675 [cheR]/S4054249_01975 [cheR] -> S4054249_13680 [mcp] group; S4054249_17460 [aer]/S4054249_10710 [aer] (methylation, inhibition)
- S4054249_06465 [cheZ] -| S4054249_09340 [cheY] group (dephosphorylation)
- S4054249_01765 [cheX] -| S4054249_09340 [cheY] group (dephosphorylation)
- S4054249_06410 [fliN] -| S4054249_09340 [cheY] group (dephosphorylation)
- D-Ribose -> S4054249_22925 [rbsB]/S4054249_02275 [rbsB]

Genes:
- S4054249_13680: hypothetical protein [K03406]
- S4054249_14410: hypothetical protein [K03406]
- S4054249_13950: chemotaxis protein [K03406]
- S4054249_14005: chemotaxis protein [K03406]
- S4054249_19445: chemotaxis protein [K03406]
- S4054249_20075: chemotaxis protein [K03406]
- S4054249_22660: hypothetical protein [K03406]
- S4054249_22780: chemotaxis protein [K03406]
- S4054249_23300: hypothetical protein [K03406]
- S4054249_18135: chemotaxis protein [K03406]
- S4054249_15155: chemotaxis protein [K03406]
- S4054249_15565: chemotaxis protein [K03406]
- S4054249_03390: chemotaxis protein [K03406]
- S4054249_04915: chemotaxis protein [K03406]
- S4054249_05385: chemotaxis protein [K03406]
- S4054249_05715: chemotaxis protein [K03406]
- S4054249_08595: hypothetical protein [K03406]
- S4054249_09580: hypothetical protein [K03406]
- S4054249_10050: chemotaxis protein [K03406]
- S4054249_10155: hypothetical protein [K03406]
- S4054249_09325: chemotaxis protein [K03406]
- S4054249_09345: hypothetical protein [K03406]
- S4054249_09840: hypothetical protein [K03406]
- S4054249_11100: chemotaxis protein [K03406]
- S4054249_00130: chemotaxis protein [K03406]
- S4054249_00285: chemotaxis protein [K03406]
- S4054249_00295: hypothetical protein [K03406]
- S4054249_00345: chemotaxis protein [K03406]
- S4054249_00570: chemotaxis protein [K03406]
- S4054249_01240: hypothetical protein [K03406]
- S4054249_01290: chemotaxis protein [K03406]
- S4054249_01970: chemotaxis protein [K03406]
- S4054249_02745: chemotaxis protein [K03406]
- S4054249_24420: hypothetical protein [K03406]
- S4054249_25130: hypothetical protein [K03406]
- S4054249_25385: chemotaxis protein [K03406]
- S4054249_25635: chemotaxis protein [K03406]
- S4054249_17460: diguanylate cyclase [K03776]
- S4054249_10710: chemotaxis protein [K03776]
- S4054249_22925: sugar-binding protein [K10439]
- S4054249_02275: sugar ABC transporter substrate-binding protein [K10439]
- S4054249_09330: chemotaxis protein CheA [K03407; EC 2.7.13.3]
- S4054249_06470: chemotaxis protein CheA [K03407; EC 2.7.13.3]
- S4054249_01960: chemotaxis protein CheA [K03407; EC 2.7.13.3]
- S4054249_09315: chemotaxis protein CheW [K03408]
- S4054249_06485: chemotaxis protein CheW [K03408]
- S4054249_06490: chemotaxis protein CheW [K03408]
- S4054249_01965: chemotaxis protein CheW [K03408]
- S4054249_09340: two-component system response regulator [K03413]
- S4054249_22895: two-component system response regulator [K03413]
- S4054249_15745: two-component system response regulator [K03413]
- S4054249_12540: hypothetical protein [K03413]
- S4054249_16005: two-component system response regulator [K03413]
- S4054249_06460: histidine kinase [K03413]
- S4054249_01955: Fis family transcriptional regulator [K03413]
- S4054249_23540: two-component system response regulator [K03413]
- S4054249_06465: protein phosphatase [K03414]
- S4054249_01765: chemotaxis protein CheX [K03409]
- S4054249_09305: chemotaxis response regulator protein-glutamate methylesterase [K03412; EC 3.1.1.61, 3.5.1.44]
- S4054249_06475: chemotaxis response regulator protein-glutamate methylesterase [K03412; EC 3.1.1.61, 3.5.1.44]
- S4054249_01985: chemotaxis response regulator protein-glutamate methylesterase [K03412; EC 3.1.1.61, 3.5.1.44]
- S4054249_16680: chemotaxis protein CheW [K03415]
- S4054249_01140: chemotaxis protein CheW [K03415]
- S4054249_01980: chemotaxis protein CheD [K03411; EC 3.5.1.44]
- S4054249_09310: methylase [K00575; EC 2.1.1.80]
- S4054249_16675: chemotaxis protein CheR [K00575; EC 2.1.1.80]
- S4054249_01975: chemotaxis protein CheR [K00575; EC 2.1.1.80]
- S4054249_06375: flagellar motor switch protein FliG [K02410]
- S4054249_06405: flagellar motor switch protein FliM [K02416]
- S4054249_06410: flagellar motor switch protein FliN [K02417]
- S4054249_17905: flagellar motor protein PomA [K02556]
- motB (S4054249_17900): flagellar motor protein MotB [K02557]
